Organism: Arabidopsis thaliana

Inferred computationally, by protein orthology, from the curated rice pathway; names of forms and residue numbers follow that pathway's proteins.

Steps:

1. homogalacturonan + UDP-xyl => xylogalacturonan + UDP
Inputs: homogalacturonan + UDP-Xyl
Outputs: xylogalacturonan + UDP
Compartment: Golgi lumen
Catalysed by: xylosyltransferase, UDP-xylosyltransferase activity
Where:
  UDP-Xyl = UDP-alpha-D-xylose(2-)
  xylosyltransferase = any of Homologues of XGD like (LOC_Os06g46700), Homologues of XGD like (LOC_Os07g09050)
  Homologues of XGD like (LOC_Os06g46700) = any of AT3G42180, AT5G20260, AT5G11130, XGD1
  Homologues of XGD like (LOC_Os07g09050) = any of AT3G07620, AT5G03795

Genes (6): AT3G07620, AT3G42180, AT5G03795, AT5G11130, AT5G20260, XGD1

Pathway: Xylogalacturonan biosynthesis
Plant Reactome R-ATH-5655010; GO: xylogalacturonan metabolic process (GO:0010398)

Parent pathway: Carbohydrate metabolism